Butanoate metabolism in Peribacillus saganii

Class: Lipid metabolism. Proteins placed by automatic annotation (unreviewed entries).

Other members. Genes: D0469_04690 (A0A372LSG5)
